Quorum sensing - Rosistilla ulvae
KEGG pathway ruv02024
Organism: Rosistilla ulvae (Prokaryotes > Bacteria > Planctomycetota > Rosistilla)
The steps and any description are KEGG's general ones. This genome's genes are matched to them by orthology.
Class: Cellular Processes > Cellular community - prokaryotes

Quorum sensing (QS) is a regulatory system that allows bacteria to share information about cell density and adjust gene expression accordingly. All QS bacteria produce and release chemical signal molecules called autoinducers (AIs) that increase in concentration as a function of cell density. The most commonly studied AIs belong to one of the following three categories: acylated homoserine lactones, also referred to as AI-1, used by Gram-negative bacteria; peptide signals, used by Gram-positive bacteria; and AI-2, used by both Gram-negative and Gram-positive bacteria. QS can be divided into at least 4 steps: production of AIs by the bacterial cell; release of AIs, either actively or passively, into the surrounding environment; recognition of AIs by specific receptors; and leading to changes in gene regulation once they exceed a threshold concentration. The processes controlled by QS include virulence, competence, conjugation, antibiotic production, motility, sporulation, and biofilm formation.

Genes:
* trpE (EC9_02140): Anthranilate synthase component 1 [K01657; EC 4.1.3.27]
* pabA_1 (EC9_22350): Aminodeoxychorismate synthase component 2 [K01658; EC 4.1.3.27]
* pabA_2 (EC9_33470): Aminodeoxychorismate synthase component 2 [K01658; EC 4.1.3.27]
* EC9_38400: MurG-like transferase [K18101; EC 2.4.1.-]
* aroG (EC9_07070): Phospho-2-dehydro-3-deoxyheptonate aldolase, Phe-sensitive [K01626; EC 2.5.1.54]
* qseB (EC9_33930): Transcriptional regulatory protein QseB [K07666]
* mprA_1 (EC9_02430): Response regulator MprA [K07667]
* gadB (EC9_03730): Glutamate decarboxylase beta [K01580; EC 4.1.1.15]
* EC9_02450: hypothetical protein [K02055]
* EC9_16970: Long-chain-fatty-acid--CoA ligase FadD15 [K01897; EC 6.2.1.3]
* lcfB_3 (EC9_38490): Long-chain-fatty-acid--CoA ligase [K01897; EC 6.2.1.3]
* vfr (EC9_03040): Cyclic AMP receptor-like protein [K10914]
* ntcA (EC9_41060): Global nitrogen regulator [K10914]
* ribD (EC9_18350): Riboflavin biosynthesis protein RibD [K11752; EC 3.5.4.26, 1.1.1.193]
* EC9_43080: hypothetical protein [K09936]
* oppA (EC9_36000): Oligopeptide-binding protein OppA precursor [K15580]
* oppB (EC9_39800): Oligopeptide transport system permease protein OppB [K15581]
* oppC (EC9_39790): Oligopeptide transport system permease protein OppC [K15582]
* oppD (EC9_39780): Oligopeptide transport ATP-binding protein OppD [K15583]
* oppF (EC9_13940): Oligopeptide transport ATP-binding protein OppF [K10823]
* secY (EC9_47990): Protein translocase subunit SecY [K03076]
* EC9_13220: preprotein translocase subunit YajC [K03210]
* EC9_23110: preprotein translocase subunit SecA [K03070; EC 7.4.2.8]
* EC9_37250: preprotein translocase subunit SecA [K03070; EC 7.4.2.8]
* EC9_37870: preprotein translocase subunit SecA [K03070; EC 7.4.2.8]
* EC9_39640: preprotein translocase subunit SecA [K03070; EC 7.4.2.8]
* EC9_48380: preprotein translocase subunit SecA [K03070; EC 7.4.2.8]
* EC9_49300: preprotein translocase subunit SecA [K03070; EC 7.4.2.8]
* ftsY (EC9_01140): Signal recognition particle receptor FtsY [K03110]
* ffh (EC9_08900): Signal recognition particle protein [K03106; EC 3.6.5.4]

Compounds on the reference map, across all species:
Oxygen; Orthophosphate; Sulfate; Succinate semialdehyde; 4-Aminobutanoate; L-Noradrenaline; L-Adrenaline; L-Fucose; N-Butyryl-L-homoserine lactone; N-(3-Oxooctanoyl)homoserine lactone; N-Heptanoylhomoserine lactone; N-(3-Hydroxy-7-cis-tetradecenoyl)homoserine lactone; 2-Heptyl-3-hydroxy-quinolone; AI-2; 3',5'-Cyclic diGMP; CAI-1; N-Acyl-L-homoserine lactone; cis-11-Methyl-2-dodecenoic acid; 2-Heptyl-4(1H)-quinolone; N-(4-Coumaroyl)-L-homoserine lactone; (4S)-4-Hydroxy-5-phosphooxypentane-2,3-dione; N-(3-Hydroxybutanoyl)-L-homoserine lactone; N-Hexanoyl-L-homoserine lactone; N-(3-Oxohexanoyl)-L-homoserine lactone; N-Octanoyl-L-homoserine lactone; N-3-Hydroxyoctanoyl-L-homoserine lactone; N-3-Oxo-dodecanoyl-L-homoserine lactone; cis-2-Dodecenoic acid; AIP-1; CSP; CSP; Blp; SHP2; SHP3; cCF10; iCF10; cAD1; iAD1; ComX pheromone; PhrA pentapeptide; PhrC pentapeptide; PhrE pentapeptide; PhrF pentapeptide; PhrG pentapeptide; PhrH pentapeptide; PhrK pentapeptide; NprX peptide; PapR peptide; AIP-2; AIP-3; AIP-4; AgrD peptide; AgrD1 peptide; GBAP; R-THMF

Related pathways:
* Flagellar assembly
